Starch and sucrose metabolism in Streptomyces bingchenggensis BCW 1
Subsystem of EMBL GEMs Streptomyces bingchenggensis BCW 1, a genome-scale metabolic model of Streptomyces bingchenggensis BCW 1. It holds 3 reactions and 4 genes.
The model file names no subsystems; reactions are grouped by the subsystem or pathway that their identifiers have in BiGG, VMH, KEGG or MetaCyc, so a group may be only a fragment of its pathway.

1. Beta-glucosidase, EC 3.2.1.74
   H2O + Cellobiose => 2 D-Glucose  (cytosol)
   Genes: WP_014179873.1 or WP_078610661.1

2. Alpha glucosidase, EC 3.2.1.20
   H2O + Maltose => 2 D-Glucose  (cytosol)
   Genes: WP_014181263.1

3. Maltose phosphorylase, EC 2.4.1.8
   Maltose + Phosphate => D-Glucose + Beta D Glucose 1 phosphate  (cytosol)
   Genes: WP_014174255.1